One subsystem of EMBL GEMs Mycobacterium rhodesiae NBB3, a genome-scale metabolic model of Mycobacterium rhodesiae NBB3: 8 reactions and 4 genes.
The model file names no subsystems; reactions are grouped by the subsystem or pathway that their identifiers have in BiGG, VMH, KEGG or MetaCyc, so a group may be only a fragment of its pathway.

reaction | equation | compartment | EC | gene rule | PMID
Aldehyde dehydrogenase  propanal  NAD | H2O + NAD+ + Propanal → 2 H+ + NADH + Propionate (n-C3:0) | cytosol | - | WP_014211345.1 | -
Aldehyde dehydrogenase  aminoacetaldehyde  NAD | H2O + NAD+ + Aminoacetaldehyde → Glycine + H+ + NADH | cytosol | - | WP_014211345.1 | -
Aldehyde dehydrogenase  hexanal  NAD | H2O + NAD+ + Hexanal → 2 H+ + Hexanoate (n-C6:0) + NADH | cytosol | 1.2.1.3, 1.2.1.36, 1.2.1.48 | WP_014211345.1 | -
Arabinose reductase | L-Arabinose + H+ + NADPH ⇌ NADP+ + L Arabinitol | cytosol | 1.1.1.2, 1.1.1.21 | WP_014214080.1 | -
Glyoxalate carboligase | 2 Glyoxylate + H+ → CO2 + 2 Hydroxy 3 oxopropanoate | cytosol | 4.1.1.47 | WP_014209303.1 | -
2 hydroxy 3 oxopropionate reductase  NAD | (R)-Glycerate + NAD+ ⇌ H+ + NADH + 2 Hydroxy 3 oxopropanoate | cytosol | 1.1.1, 1.1.1.60 | - | -
B phosphoglucomutase | Beta D glucose 6 phosphate ⇌ Beta D Glucose 1 phosphate | cytosol | 5.4.2.6 | - | -
Tartrate decarboxylase | H+ + L-tartrate → CO2 + (R)-Glycerate | cytosol | 4.1.1.73 | WP_014209264.1 | -

Subsystem: Carbohydrates and related molecules